Nitrogen metabolism in Shimwellia blattae DSM 4481 NBRC 105725
Subsystem of EMBL GEMs Shimwellia blattae DSM 4481 NBRC 105725, a genome-scale metabolic model of Shimwellia blattae DSM 4481 NBRC 105725. It holds 16 reactions and 17 genes.
The model file names no subsystems; reactions are grouped by the subsystem or pathway that their identifiers have in BiGG, VMH, KEGG or MetaCyc, so a group may be only a fragment of its pathway.

reaction | equation | compartment | EC | gene rule | PMID
42A12BOOXpp: 4-(2-Aminoethyl)-1,2-benzenediol:oxygen oxidoreductase(deaminating)(flavin-containing) | Dopamine + H2O + O2 -> 3,4-Dihydroxyphenylacetaldehyde + Hydrogen peroxide + Ammonium | periplasm | 1.4.99.4 | WP_002443160.1 | -
ALLTN: Allantoinase | Allantoin + H2O -> Allantoate + H+ | cytosol | 3.5.2.5 | WP_002441722.1 | -
CBMKr: Carbamate kinase | ATP + CO2 + Ammonium <-> ADP + Carbamoyl phosphate + 2 H+ | cytosol | 2.7.2.2 | WP_002444366.1 | -
CYNTAH: Cyanate aminohydrolase | Cyanate + 3 H+ + Bicarbonate -> 2 CO2 + Ammonium | cytosol | 4.2.1.104 | - | -
NHFRBO: NADH:flavorubredoxin oxidoreductase | H+ + NADH + 2 Nitric oxide -> H2O + Nitrous oxide + NAD+ | cytosol | 1.7.1.14 | WP_002440767.1 and WP_002440768.1 | -
N2OR: Nitrous oxide reductase (nadh) | H+ + Nitrous oxide + NADH -> H2O + NAD+ + Nitrogen | cytosol | 1.7.99.6 | WP_002439502.1 | -
NO3R1bpp: Nitrate reductase (Ubiquinol-8) | Ubiquinol-8 [cytosol] + Nitrate [periplasm] -> Ubiquinone-8 [cytosol] + H2O [periplasm] + Nitrite [periplasm] | several | - | WP_002443528.1 and WP_002443530.1 and WP_002443531.1 and WP_002443533.1 and WP_002443535.1 | -
NTRIR3pp: Nitrite Reductase (Ubiquinole-8, periplasm) | 3 Ubiquinol-8 [cytosol] + 2 H+ [periplasm] + Nitrite [periplasm] -> 3 Ubiquinone-8 [cytosol] + 2 H2O [periplasm] + Ammonium [periplasm] | several | - | WP_002445459.1 and WP_002445461.1 and WP_002445462.1 and WP_002445464.1 | -
NTRIR4pp: Nitrite Reductase (Menaquinole-8, periplasm) | 3 Menaquinol 8 [cytosol] + 2 H+ [periplasm] + Nitrite [periplasm] -> 3 Menaquinone 8 [cytosol] + 2 H2O [periplasm] + Ammonium [periplasm] | several | - | WP_002445459.1 and WP_002445461.1 and WP_002445462.1 and WP_002445464.1 | -
NO3R2bpp: Nitrate reductase (Menaquinol-8) (periplasm) | Menaquinol 8 [cytosol] + Nitrate [periplasm] -> Menaquinone 8 [cytosol] + H2O [periplasm] + Nitrite [periplasm] | several | 1.7.99.4 | WP_002443528.1 and WP_002443533.1 and WP_002443535.1 | -
NODOx: Nitric oxide dioxygenase | NADH + 2 Nitric oxide + 2 O2 -> H+ + NAD+ + 2 Nitrate | cytosol | 1.14.12.17 | WP_002441391.1 | -
NODOy: Nitric oxide dioxygenase | NADPH + 2 Nitric oxide + 2 O2 -> H+ + NADP+ + 2 Nitrate | cytosol | 1.14.12.17 | WP_002441391.1 | -
NORZpp: Nitric Oxide reductase (cytochrome b) periplasmic | Menaquinol 8 [cytosol] + 2 Nitric oxide [periplasm] -> Menaquinone 8 [cytosol] + H2O [periplasm] + Nitrous oxide [periplasm] | several | - | WP_081489155.1 | -
PEAMNOpp: Phenethylamine oxidase | H2O + O2 + Phenethylamine -> Hydrogen peroxide + Ammonium + Phenylacetaldehyde | periplasm | 1.4.3.6 | WP_002443160.1 | -
TYROXDApp: Tyramine:oxygen oxidoreductase(deaminating)(flavin-containing) (periplasm) | H2O + O2 + Tyramine -> 4-Hydroxyphenylacetaldehyde + Hydrogen peroxide + Ammonium | periplasm | 1.4.99.4 | WP_002443160.1 | -
UGLYCH: Ureidoglycolate hydrolase | 2 H+ + H2O + (-)-Ureidoglycolate -> CO2 + Glyoxylate + 2 Ammonium | cytosol | 3.5.3.19 | - | -

Genes: WP_002443160.1, WP_002441722.1, WP_002444366.1, WP_002439502.1, WP_002440767.1, WP_002440768.1, WP_002443528.1, WP_002443530.1, WP_002443531.1, WP_002443533.1, WP_002443535.1, WP_002441391.1, WP_081489155.1, WP_002445459.1, WP_002445461.1, WP_002445462.1, WP_002445464.1